Pathway: Ribosome - Candidatus Liberibacter americanus
KEGG pathway lar03010
Organism: Candidatus Liberibacter americanus (Prokaryotes > Bacteria > Alphaproteobacteria > Liberibacter)
Derived from the reference map by orthology, which does not show that the pathway is active here.
Class: Genetic Information Processing > Translation

Genes
* rpsA (lam_084): Ribosomal protein S1 [K02945]
* rpsB (lam_181): Ribosomal protein S2 [K02967]
* rpsC (lam_937): Ribosomal protein S3 [K02982]
* rpsD (lam_826): Ribosomal protein S4 [K02986]
* rpsE (lam_926): Ribosomal protein S5 [K02988]
* rpsF (lam_348): Ribosomal protein S6 [K02990]
* rpsG (lam_947): Ribosomal protein S7 [K02992]
* rpsH (lam_929): Ribosomal protein S8 [K02994]
* rpsI (lam_885): Ribosomal protein S9 [K02996]
* rpsJ (lam_944): Ribosomal protein S10 [K02946]
* rpsK (lam_920): Ribosomal protein S11 [K02948]
* rpsL (lam_948): Ribosomal protein S12 [K02950]
* rpsM (lam_921): Ribosomal protein S13 [K02952]
* rpsN (lam_930): Ribosomal protein S14 [K02954]
* rpsO (lam_175): Ribosomal protein S15P/S13E [K02956]
* rpsP (lam_240): Ribosomal protein S16 [K02959]
* rpsQ (lam_934): Ribosomal protein S17 [K02961]
* rpsR (lam_347): Ribosomal protein S18 [K02963]
* rpsS (lam_939): Ribosomal protein S19 [K02965]
* rpsT (lam_1048): Ribosomal protein S20 [K02968]
* lam_066: hypothetical protein [K02970]
* rplA (lam_457): Ribosomal protein L1 [K02863]
* rplB (lam_940): Ribosomal protein L2 [K02886]
* rplC (lam_943): Ribosomal protein L3 [K02906]
* rplD (lam_942): Ribosomal protein L4 [K02926]
* rplE (lam_931): Ribosomal protein L5 [K02931]
* rplF (lam_928): Ribosomal protein L6 [K02933]
* rplL (lam_459): Ribosomal protein L7/L12 [K02935]
* rplI (lam_346): Ribosomal protein L9 [K02939]
* rplJ (lam_458): Ribosomal protein L10 [K02864]
* rplK (lam_456): Ribosomal protein L11 [K02867]
* rplM (lam_884): Ribosomal protein L13 [K02871]
* rplN (lam_933): Ribosomal protein L14 [K02874]
* rplO (lam_925): Ribosomal protein L15 [K02876]
* rplP (lam_936): Ribosomal protein L16/L10E [K02878]
* rplQ (lam_918): Ribosomal protein L17 [K02879]
* rplR (lam_927): Ribosomal protein L18 [K02881]
* rplS (lam_237): Ribosomal protein L19 [K02884]
* rplT (lam_359): Ribosomal protein L20 [K02887]
* rplU (lam_014): Ribosomal protein L21 [K02888]
* rplV (lam_938): Ribosomal protein L22 [K02890]
* rplW (lam_941): Ribosomal protein L23 [K02892]
* rplX (lam_932): Ribosomal protein L24 [K02895]
* rplY (lam_046): Ribosomal protein L25 [K02897]
* rpmA (lam_015): Ribosomal protein L27 [K02899]
* rpmB (lam_1002): Ribosomal protein L28 [K02902]
* lam_935: hypothetical protein [K02904]
* rpmE (lam_543): Ribosomal protein L31 [K02909]
* rpmF (lam_285): Ribosomal protein L32 [K02911]
* lam_110: hypothetical protein [K02914]
* rpmI (lam_358): Ribosomal protein L35 [K02916]
* lam_126: 16S ribosomal RNA [K01977]
* lam_867: 16S ribosomal RNA [K01977]
* lam_510: 16S ribosomal RNA [K01977]
* lam_123: 23S ribosomal RNA [K01980]
* lam_513: 23S ribosomal RNA [K01980]
* lam_864: 23S ribosomal RNA [K01980]
* lam_122: 5S ribosomal RNA [K01985]
* lam_863: 5S ribosomal RNA [K01985]
* lam_514: 5S ribosomal RNA [K01985]
